Xylene degradation - Nibricoccus aquaticus HZ-65
KEGG pathway vbh00622
Organism: Nibricoccus aquaticus HZ-65 (Prokaryotes > Bacteria > Verrucomicrobiota > Nibricoccus)
Derived from the reference map by orthology, which does not show that the pathway is active here.
Class: Metabolism > Xenobiotics biodegradation and metabolism

Reactions
- 4-Methylcatechol => 2-Hydroxy-5-methyl-cis,cis-muconic semialdehyde. 4-Methylcatechol + Oxygen <=> 2-Hydroxy-5-methyl-cis,cis-muconic semialdehyde (R05295, EC 1.13.11.2). Catalysed by catechol 2,3-dioxygenase: CMV30_05760, CMV30_15010.
- 2,3-Dihydroxytoluene => 2-Hydroxy-6-keto-2,4-heptadienoate. 2,3-Dihydroxytoluene + Oxygen <=> 2-Hydroxy-6-keto-2,4-heptadienoate (R04089, EC 1.13.11.2). Catalysed by catechol 2,3-dioxygenase: CMV30_05760, CMV30_15010.
